Ubiquitin mediated proteolysis - Phaethon lepturus (White-tailed tropicbird)
KEGG pathway plet04120
Organism: Phaethon lepturus (White-tailed tropicbird) (Eukaryotes > Animals > Birds > other Neoaves)
Projected from a reference pathway through KEGG orthologs, so not all of it need apply to this organism.
Class: Genetic Information Processing > Folding, sorting and degradation

[Genes]
  104616321: polyubiquitin-B isoform X1 [K08770]
  RPS27A (104615302): LOW QUALITY PROTEIN: ubiquitin-40S ribosomal protein S27a [K02977]
  SAE1 (104618035): SUMO-activating enzyme subunit 1 [K10684; EC 6.2.1.45]
  UBA2 (104614631): SUMO-activating enzyme subunit 2 [K10685; EC 6.2.1.45]
  UBA3 (104614291): NEDD8-activating enzyme E1 catalytic subunit [K10686; EC 6.2.1.64]
  UBA6 (104626629): ubiquitin-like modifier-activating enzyme 6 [K10699; EC 6.2.1.45]
  104625616: ubiquitin-conjugating enzyme E2 A [K10573; EC 2.3.2.23]
  104616944: ubiquitin-conjugating enzyme E2 B [K10574; EC 2.3.2.23]
  104623927: ubiquitin-conjugating enzyme E2 D2 [K06689; EC 2.3.2.23]
  UBE2D1 (104615598): ubiquitin-conjugating enzyme E2 D1 isoform X1 [K06689; EC 2.3.2.23]
  104615881: ubiquitin-conjugating enzyme E2 D3 isoform X1 [K06689; EC 2.3.2.23]
  104617387: ubiquitin-conjugating enzyme E2 E1 [K20217; EC 2.3.2.23]
  UBE2E3 (104628706): ubiquitin-conjugating enzyme E2 E3 [K20217; EC 2.3.2.23]
  UBE2F (104624353): NEDD8-conjugating enzyme UBE2F [K10687; EC 2.3.2.34]
  UBE2G2 (104621746): ubiquitin-conjugating enzyme E2 G2 [K04555; EC 2.3.2.23]
  UBE2H (104618659): ubiquitin-conjugating enzyme E2 H [K10576; EC 2.3.2.23]
  UBE2I (104615574): SUMO-conjugating enzyme UBC9 isoform X1 [K10577]
  UBE2J1 (104623324): ubiquitin-conjugating enzyme E2 J1 [K10578; EC 2.3.2.23]
  UBE2J2 (104614221): ubiquitin-conjugating enzyme E2 J2 [K04554; EC 2.3.2.23]
  UBE2K (104622567): ubiquitin-conjugating enzyme E2 K [K04649; EC 2.3.2.23]
  UBE2L3 (104624084): ubiquitin-conjugating enzyme E2 L3 [K04552; EC 2.3.2.23]
  UBE2M (104628187): NEDD8-conjugating enzyme Ubc12 [K10579; EC 2.3.2.34]
  104622605: ubiquitin-conjugating enzyme E2 N [K10580; EC 2.3.2.23]
  UBE2O (104628583): E2/E3 hybrid ubiquitin-protein ligase UBE2O [K10581; EC 2.3.2.24]
  UBE2Q1 (104628765): ubiquitin-conjugating enzyme E2 Q1 [K10582; EC 2.3.2.23]
  UBE2Q2 (104619853): ubiquitin-conjugating enzyme E2 Q2 [K10582; EC 2.3.2.23]
  CDC34 (104618694): ubiquitin-conjugating enzyme E2 R1 [K02207; EC 2.3.2.23]
  104618118: ubiquitin-conjugating enzyme E2 R2 [K02207; EC 2.3.2.23]
  UBE2W (104617704): ubiquitin-conjugating enzyme E2 W [K10688; EC 2.3.2.23, 2.3.2.25]
  UBE2Z (104617087): ubiquitin-conjugating enzyme E2 Z [K10585; EC 2.3.2.23]
  BIRC6 (104618328): baculoviral IAP repeat-containing protein 6 [K10586; EC 2.3.2.23]
  UBE3A (104623581): ubiquitin-protein ligase E3A [K10587; EC 2.3.2.26]
  UBE3B (104619362): ubiquitin-protein ligase E3B [K10588; EC 2.3.2.26]
  UBE3C (104620552): ubiquitin-protein ligase E3C [K10589; EC 2.3.2.26]
  SMURF2 (104616679): E3 ubiquitin-protein ligase SMURF2 [K04678; EC 2.3.2.26]
  SMURF1 (104618352): E3 ubiquitin-protein ligase SMURF1 [K04678; EC 2.3.2.26]
  ITCH (104622564): E3 ubiquitin-protein ligase Itchy homolog isoform X1 [K05632; EC 2.3.2.26]
  WWP1 (104618113): NEDD4-like E3 ubiquitin-protein ligase WWP1 [K05633; EC 2.3.2.26]
  TRIP12 (104628831): LOW QUALITY PROTEIN: E3 ubiquitin-protein ligase TRIP12 [K10590; EC 2.3.2.26]
  NEDD4 (104614414): E3 ubiquitin-protein ligase NEDD4 isoform X1 [K10591; EC 2.3.2.26]
  NEDD4L (104626758): E3 ubiquitin-protein ligase NEDD4-like [K13305; EC 2.3.2.26]
  HERC1 (104618757): probable E3 ubiquitin-protein ligase HERC1 [K10594; EC 2.3.2.26]
  HERC2 (104616814): E3 ubiquitin-protein ligase HERC2 [K10595; EC 2.3.2.26]
  104627518: probable E3 ubiquitin-protein ligase HERC3 [K10614; EC 2.3.2.26]
  HERC4 (104614550): probable E3 ubiquitin-protein ligase HERC4 isoform X1 [K10615; EC 2.3.2.26]
  UBE4A (104628441): ubiquitin conjugation factor E4 A [K10596; EC 2.3.2.27]
  UBE4B (104622502): ubiquitin conjugation factor E4 B [K10597; EC 2.3.2.27]
  STUB1 (104619637): E3 ubiquitin-protein ligase CHIP [K09561; EC 2.3.2.27]
  104615100: peptidyl-prolyl cis-trans isomerase-like 2 [K10598; EC 5.2.1.8]
  PRPF19 (104617660): pre-mRNA-processing factor 19 [K10599; EC 2.3.2.27]
  UBOX5 (104625512): RING finger protein 37 [K10600; EC 2.3.2.27]
  MDM2 (104625310): E3 ubiquitin-protein ligase Mdm2 isoform X1 [K06643; EC 2.3.2.27]
  CBL (104620198): E3 ubiquitin-protein ligase CBL [K04707; EC 2.3.2.27]
  104623234: E3 ubiquitin-protein ligase CBL-B-like [K22517; EC 2.3.2.27]
  SIAH1 (104616291): E3 ubiquitin-protein ligase SIAH1 [K04506; EC 2.3.2.27]
  TRAF6 (104618120): TNF receptor-associated factor 6 isoform X1 [K03175; EC 2.3.2.27]
  MAP3K1 (104624748): mitogen-activated protein kinase kinase kinase 1 [K04416; EC 2.7.11.25]
  RCHY1 (104622580): RING finger and CHY zinc finger domain-containing protein 1 [K10144; EC 2.3.2.27]
  104619554: inhibitor of apoptosis protein [K16060]
  XIAP (104617739): E3 ubiquitin-protein ligase XIAP [K04725; EC 2.3.2.27]
  BIRC7 (104628004): baculoviral IAP repeat-containing protein 7 [K16061]
  PIAS1 (104628106): E3 SUMO-protein ligase PIAS1 [K04706; EC 2.3.2.-]
  PIAS2 (104614251): E3 SUMO-protein ligase PIAS2 [K16063; EC 2.3.2.-]
  PIAS3 (104617339): E3 SUMO-protein ligase PIAS3 [K16064; EC 2.3.2.-]
  PIAS4 (104624405): E3 SUMO-protein ligase PIAS4 [K16065; EC 2.3.2.27]
  NHLRC1 (104627924): E3 ubiquitin-protein ligase NHLRC1 [K10602; EC 2.3.2.27]
  MGRN1 (104621262): E3 ubiquitin-protein ligase MGRN1 [K10604; EC 2.3.2.27]
  BRCA1 (104625332): breast cancer type 1 susceptibility protein [K10605; EC 2.3.2.27]
  FANCL (104628152): E3 ubiquitin-protein ligase FANCL [K10606; EC 2.3.2.27]
  104620135: E3 ubiquitin-protein ligase Midline-1 [K08285; EC 2.3.2.27]
  TRIM32 (104622707): LOW QUALITY PROTEIN: E3 ubiquitin-protein ligase TRIM32 [K10607; EC 2.3.2.27]
  TRIM37 (104621302): E3 ubiquitin-protein ligase TRIM37 [K10608; EC 2.3.2.27]
  CUL1 (104625738): cullin-1 [K03347]
  SKP1 (104615468): S-phase kinase-associated protein 1 [K03094]
  BTRC (104614773): F-box/WD repeat-containing protein 1A [K03362]
  FBXW11 (104617734): F-box/WD repeat-containing protein 11 [K03362]
  SKP2 (104624397): S-phase kinase-associated protein 2 isoform X1 [K03875]
  104620248: LOW QUALITY PROTEIN: F-box/WD repeat-containing protein 7-like [K10260]
  104624323: F-box/WD repeat-containing protein 7-like [K10260]
  FBXO2 (104626717): F-box only protein 2 [K10099]
  FBXO4 (104623069): F-box only protein 4 [K10291]
  CUL2 (104624745): cullin-2 [K03870]
  ELOC (104616100): transcription elongation factor B polypeptide 1 [K03872]
  104614426: von Hippel-Lindau disease tumor suppressor-like [K03871]
  CUL3 (104613669): cullin-3 [K03869]
  104618715: kelch-like protein 13 [K10447]
  RHOBTB2 (104620395): rho-related BTB domain-containing protein 2 [K07868]
  RHOBTB1 (104628266): rho-related BTB domain-containing protein 1 [K07868]
  CUL4A (104626478): LOW QUALITY PROTEIN: cullin-4A [K10609]
  CUL4B (104622597): cullin-4B [K10609]
  DDB1 (104628809): DNA damage-binding protein 1 [K10610]
  DDB2 (104625110): DNA damage-binding protein 2 isoform X1 [K10140]
  DET1 (104628750): DET1 homolog isoform X1 [K10571]
  104615938: RING-box protein 2-like [K10611]
  CUL5 (104614358): cullin-5 [K10612]
  SOCS1 (104626811): suppressor of cytokine signaling 1 [K04694]
  104628269: LOW QUALITY PROTEIN: F-box/WD repeat-containing protein 8-like [K10264]
  ANAPC2 (104621681): anaphase-promoting complex subunit 2 [K03349]
  CDC20 (104622181): cell division cycle protein 20 homolog [K03363]
  FZR1 (104616494): fizzy-related protein homolog isoform X1 [K03364]
  104619486: LOW QUALITY PROTEIN: anaphase-promoting complex subunit 1 [K03348]
  CDC27 (104616404): LOW QUALITY PROTEIN: cell division cycle protein 27 homolog [K03350]
  ANAPC4 (104614200): anaphase-promoting complex subunit 4 [K03351]
  ANAPC5 (104614041): anaphase-promoting complex subunit 5 [K03352]
  CDC16 (104625580): cell division cycle protein 16 homolog [K03353]
  ANAPC7 (104622647): LOW QUALITY PROTEIN: anaphase-promoting complex subunit 7 [K03354]
  CDC23 (104614239): cell division cycle protein 23 homolog [K03355]
  ANAPC10 (104617748): anaphase-promoting complex subunit 10 [K03357]
  ANAPC13 (104620093): anaphase-promoting complex subunit 13 [K12456]
  ANAPC15 (104625554): anaphase-promoting complex subunit 15 [K25228]
  ANAPC16 (104628320): anaphase-promoting complex subunit 16 isoform X1 [K25229]
